Lipopolysaccharide biosynthesis in Helicobacter brantae

Class: Bacterial outer membrane biogenesis. Proteins placed by automatic annotation (unreviewed entries).

Member: 3-deoxy-8-phosphooctulonate synthase (EC 2.5.1.55). Genes: kdsA (CQA58_07005, A0A3D8IVU7)
  D-arabinose 5-phosphate + phosphoenolpyruvate + H2O = 3-deoxy-alpha-D-manno-2-octulosonate-8-phosphate + phosphate [RHEA:14053]
